Glycerophospholipid metabolism in Corynebacterium pseudodiphtheriticum ERR2221235
Subsystem of AGORA2 Corynebacterium pseudodiphtheriticum ERR2221235, a genome-scale metabolic model of Corynebacterium pseudodiphtheriticum ERR2221235, version 2.01. It holds 119 reactions and 12 genes.

reaction | equation | compartment | EC | gene rule | PMID
myristoyl-1-acylglycerol-3-phosphate O-acyltransferase | 1-tetradecanoyl-sn-glycerol 3-phosphate + Tetradecanoyl-CoA (n-C14:0CoA) → Coenzyme A + 1,2-ditetradecanoyl-sn-glycerol 3-phosphate | cytosol | 2.3.1.51 | ERR2221235.contigs.RAST.CDS.972 or ERR2221235.contigs.RAST.CDS.367 | -
CDP-diacylglycerol synthetase (n-C14:0) | CTP + proton + 1,2-ditetradecanoyl-sn-glycerol 3-phosphate → CDP-1,2-ditetradecanoylglycerol + Diphosphate | cytosol | 2.7.7.41 | ERR2221235.contigs.RAST.CDS.2285 | -
Phosphatidylglycerol synthase (n-C14:0) | CDP-1,2-ditetradecanoylglycerol + Glycerol 3-phosphate → CMP + proton + Phosphatidylglycerophosphate (ditetradecanoyl, n-C14:0) | cytosol | 2.7.8.5 | ERR2221235.contigs.RAST.CDS.2183 or ERR2221235.contigs.RAST.CDS.2245 | -
palmitoyl-1-acylglycerol-3-phosphate O-acyltransferase | 1-hexadecanoyl-sn-glycerol 3-phosphate + Palmitoyl-CoA (n-C16:0CoA) → Coenzyme A + 1,2-dihexadecanoyl-sn-glycerol 3-phosphate | cytosol | 2.3.1.51 | ERR2221235.contigs.RAST.CDS.367 or ERR2221235.contigs.RAST.CDS.972 | -
CDP-diacylglycerol synthetase (n-C16:0) | CTP + proton + 1,2-dihexadecanoyl-sn-glycerol 3-phosphate → CDP-1,2-dihexadecanoylglycerol + Diphosphate | cytosol | 2.7.7.41 | ERR2221235.contigs.RAST.CDS.2285 | -
Phosphatidylglycerol synthase (n-C16:0) | CDP-1,2-dihexadecanoylglycerol + Glycerol 3-phosphate → CMP + proton + Phosphatidylglycerophosphate (dihexadecanoyl, n-C16:0) | cytosol | 2.7.8.5 | ERR2221235.contigs.RAST.CDS.2245 or ERR2221235.contigs.RAST.CDS.2183 | -
anteisopentadecanoyl-1-acylglycerol-3-phosphate O-acyltransferase | 1-anteisopentadecanoyl-sn-glycerol 3-phosphate (12-methyl-tetradecanoyl, anteiso-C15) + fa4coa,Anteiso-C15:0 CoA Anteisopentadecanoyl-CoA → Coenzyme A + proton + 1,2-dianteisopentadecanoyl-sn-glycerol 3-phosphate (12-methyl-tetradecanoyl, anteiso-C15) | cytosol | 2.3.1.51 | ERR2221235.contigs.RAST.CDS.367 or ERR2221235.contigs.RAST.CDS.972 | -
anteisopentadecanoyl-phosphatidate cytidylyltransferase | CTP + proton + 1,2-dianteisopentadecanoyl-sn-glycerol 3-phosphate (12-methyl-tetradecanoyl, anteiso-C15) → CDP-1,2-dianteisopentadecanoylglycerol (12-methyl-tetradecanoyl, anteiso-C15) + Diphosphate | cytosol | 2.7.7.41 | ERR2221235.contigs.RAST.CDS.2285 | -
anteisopentadecanoyl-CDPdiacylglycerolsn-glycerol-3-phosphate 3-phosphatidyltransferase | CDP-1,2-dianteisopentadecanoylglycerol (12-methyl-tetradecanoyl, anteiso-C15) + Glycerol 3-phosphate → CMP + proton + Phosphatidylglycerophosphate (12-methyl-tetradecanoyl, anteiso-C15) | cytosol | 2.7.8.5 | ERR2221235.contigs.RAST.CDS.2183 or ERR2221235.contigs.RAST.CDS.2245 | -
isotetradecanoyl-1-acylglycerol-3-phosphate O-acyltransferase | 1-isotetradecanoyl-sn-glycerol 3-phosphate (12-methyl-tridecanoyl, iso-C14) + fa1coa,Iso-C14:0 CoA Isotetradecanoyl-CoA → Coenzyme A + proton + 1,2-diisotetradecanoyl-sn-glycerol 3-phosphate (12-methyl-tridecanoyl, iso-C14) | cytosol | 2.3.1.51 | ERR2221235.contigs.RAST.CDS.367 or ERR2221235.contigs.RAST.CDS.972 | -
isotetradecanoyl-phosphatidate cytidylyltransferase | CTP + proton + 1,2-diisotetradecanoyl-sn-glycerol 3-phosphate (12-methyl-tridecanoyl, iso-C14) → CDP-1,2-diisotetradecanoylglycerol (12-methyl-tridecanoyl, iso-C14) + Diphosphate | cytosol | 2.7.7.41 | ERR2221235.contigs.RAST.CDS.2285 | -
isotetradecanoyl-CDPdiacylglycerolsn-glycerol-3-phosphate 3-phosphatidyltransferase | CDP-1,2-diisotetradecanoylglycerol (12-methyl-tridecanoyl, iso-C14) + Glycerol 3-phosphate → CMP + proton + Phosphatidylglycerophosphate (12-methyltridecanoyl, iso-C14) | cytosol | 2.7.8.5 | ERR2221235.contigs.RAST.CDS.2183 or ERR2221235.contigs.RAST.CDS.2245 | -
isopentadecanoyl-1-acylglycerol-3-phosphate O-acyltransferase | 1-isopentadecanoyl-sn-glycerol 3-phosphate (13-methyl-tetradecanoyl, iso-C15) + fa3coa,Iso-C15:0 CoA Isopentadecanoyl-CoA → Coenzyme A + proton + 1,2-diisopentadecanoyl-sn-glycerol 3-phosphate (13-methyl-tetradecanoyl, iso-C15) | cytosol | 2.3.1.51 | ERR2221235.contigs.RAST.CDS.367 or ERR2221235.contigs.RAST.CDS.972 | -
isopentadecanoyl-phosphatidate cytidylyltransferase | CTP + proton + 1,2-diisopentadecanoyl-sn-glycerol 3-phosphate (13-methyl-tetradecanoyl, iso-C15) → CDP-1,2-diisopentadecanoylglycerol (13-methyl-tetradecanoyl, iso-C15) + Diphosphate | cytosol | 2.7.7.41 | ERR2221235.contigs.RAST.CDS.2285 | -
isopentadecanoyl-CDPdiacylglycerolsn-glycerol-3-phosphate 3-phosphatidyltransferase | CDP-1,2-diisopentadecanoylglycerol (13-methyl-tetradecanoyl, iso-C15) + Glycerol 3-phosphate → CMP + proton + Phosphatidylglycerophosphate (13-methyltetradecanoyl, iso-C15) | cytosol | 2.7.8.5 | ERR2221235.contigs.RAST.CDS.2245 or ERR2221235.contigs.RAST.CDS.2183 | -
isohexadecanoyl-1-acylglycerol-3-phosphate O-acyltransferase | 1-isohexadecanoyl-sn-glycerol 3-phosphate (14-methyl-pentadecanoyl, iso-C16) + fa6coa,Iso-C16:0 CoA Isohexadecanoyl-CoA → Coenzyme A + proton + 1,2-diisohexadecanoyl-sn-glycerol 3-phosphate (14-methyl-pentadecanoyl, iso-C16) | cytosol | 2.3.1.51 | ERR2221235.contigs.RAST.CDS.972 or ERR2221235.contigs.RAST.CDS.367 | -
isohexadecanoyl-phosphatidate cytidylyltransferase | CTP + proton + 1,2-diisohexadecanoyl-sn-glycerol 3-phosphate (14-methyl-pentadecanoyl, iso-C16) → CDP-1,2-diisohexadecanoylglycerol (14-methyl-pentadecanoyl, iso-C16) + Diphosphate | cytosol | 2.7.7.41 | ERR2221235.contigs.RAST.CDS.2285 | -
isohexadecanoyl-CDPdiacylglycerolsn-glycerol-3-phosphate 3-phosphatidyltransferase | CDP-1,2-diisohexadecanoylglycerol (14-methyl-pentadecanoyl, iso-C16) + Glycerol 3-phosphate → CMP + proton + Phosphatidylglycerophosphate (14-methylpentadecanoyl, iso-C16) | cytosol | 2.7.8.5 | ERR2221235.contigs.RAST.CDS.2245 or ERR2221235.contigs.RAST.CDS.2183 | -
1-tetradecanoyl-sn-glycerol 3-phosphate O-acyltransferase (n-C12:0) | 1-acyl-sn-glycerol 3-phosphate(2-) + Dodecanoyl-ACP (n-C12:0ACP) → acyl carrier protein + 1,2-didodecanoyl-sn-glycerol 3-phosphate | cytosol | 2.3.1.51 | ERR2221235.contigs.RAST.CDS.367 or ERR2221235.contigs.RAST.CDS.972 | -
2-methylbutanoyl-CoA[acyl-carrier-protein] transferase | 2-methylbutanoyl-CoA(4-) + acyl carrier protein ⇌ 2-methylbutanoyl-ACP,2-methylbutyryl-ACP + Coenzyme A | cytosol | 2.3.1.180 | - | -
14-methyl-hexa-decanoyl-ACP[acyl-carrier-protein] transferase | 14-methyl-hexa-decanoyl-ACP + Coenzyme A ⇌ acyl carrier protein + fa12coa,Anteiso-C17:0 CoA Anteisoheptadecanoyl-CoA | cytosol | 2.3.1.180 | - | -
15-methyl-hexa-decanoyl-ACP[acyl-carrier-protein] transferase | 15-methyl-hexa-decanoyl-ACP + Coenzyme A ⇌ acyl carrier protein + fa11coa, Iso-C17:0 CoA Isoheptadecanoyl-CoA | cytosol | 2.3.1.180 | - | -
3-methylbutanoyl-CoA[acyl-carrier-protein] transferase | acyl carrier protein + Isovaleryl-CoA ⇌ 3-methylbutanoyl-ACP,isovaleryl-ACP + Coenzyme A | cytosol | 2.3.1.180 | - | -
stearyl-ACP[acyl-carrier-protein] transferase | Coenzyme A + Octadecanoyl-ACP (n-C18:0ACP) ⇌ acyl carrier protein + Stearoyl-CoA (n-C18:0CoA) | cytosol | 2.3.1.180 | - | -
stearoyl-1-acylglycerol-3-phosphate O-acyltransferase | 1-octadecanoyl-sn-glycerol 3-phosphate + Stearoyl-CoA (n-C18:0CoA) → Coenzyme A + 1,2-dioctadecanoyl-sn-glycerol 3-phosphate | cytosol | 2.3.1.51 | ERR2221235.contigs.RAST.CDS.367 or ERR2221235.contigs.RAST.CDS.972 | -
CDP-diacylglycerol synthetase (n-C18:0) | CTP + proton + 1,2-dioctadecanoyl-sn-glycerol 3-phosphate → CDP-1,2-dioctadecanoylglycerol + Diphosphate | cytosol | 2.7.7.41 | ERR2221235.contigs.RAST.CDS.2285 | -
Phosphatidylglycerol synthase (n-C18:0) | CDP-1,2-dioctadecanoylglycerol + Glycerol 3-phosphate → CMP + proton + Phosphatidylglycerophosphate (dioctadecanoyl, n-C18:0) | cytosol | 2.7.8.5 | ERR2221235.contigs.RAST.CDS.2183 or ERR2221235.contigs.RAST.CDS.2245 | -
phosphatidylglycerol phosphate phosphatase (n-C18:0) | Water + Phosphatidylglycerophosphate (dioctadecanoyl, n-C18:0) → Phosphatidylglycerol (dioctadecanoyl, n-C18:0) + hydrogenphosphate | cytosol | 3.1.3.27 | - | -
stearoyl-cardiolipin synthase | 2 Phosphatidylglycerol (dioctadecanoyl, n-C18:0) ⇌ cardiolipin (tetraoctadecanoyl, n-C18:0) + Glycerol | cytosol | 2.7.8.- | ERR2221235.contigs.RAST.CDS.1345 | -
myristoyl-cardiolipin synthase | 2 Phosphatidylglycerol (ditetradecanoyl, n-C14:0) ⇌ cardiolipin (tetratetradecanoyl, n-C14:0) + Glycerol | cytosol | 2.7.8.- | ERR2221235.contigs.RAST.CDS.1345 | -
palmitoyl-cardiolipin synthase | 2 Phosphatidylglycerol (dihexadecanoyl, n-C16:0) ⇌ cardiolipin (tetrahexadecanoyl, n-C16:0) + Glycerol | cytosol | 2.7.8.- | ERR2221235.contigs.RAST.CDS.1345 | -
anteisopentadecanoyl-cardiolipin synthase | 2 Phosphatidylglycerol (12-methyl-tetradecanoyl, anteiso-C15) ⇌ cardiolipin (12-methyl-tetradecanoyl, anteiso-C15) + Glycerol | cytosol | 2.7.8.- | ERR2221235.contigs.RAST.CDS.1345 | -
anteisoheptadecanoyl-cardiolipin synthase | 2 Phosphatidylglycerol (14-methyl-hexadecanoyl, anteiso-C17) ⇌ cardiolipin (14-methyl-hexadecanoyl, anteiso-C17) + Glycerol | cytosol | 2.7.8.- | ERR2221235.contigs.RAST.CDS.1345 | -
isotetradecanoyl-cardiolipin synthase | 2 Phosphatidylglycerol (12-methyltridecanoyl, iso-C14) ⇌ cardiolipin (12-methyl-tridecanoyl, iso-C14) + Glycerol | cytosol | 2.7.8.- | ERR2221235.contigs.RAST.CDS.1345 | -
isopentadecanoyl-cardiolipin synthase | 2 Phosphatidylglycerol (13-methyltetradecanoyl, iso-C15) ⇌ cardiolipin (13-methyl-tetradecanoyl, iso-C15) + Glycerol | cytosol | 2.7.8.- | ERR2221235.contigs.RAST.CDS.1345 | -
isohexadecanoyl-cardiolipin synthase | 2 Phosphatidylglycerol (14-methylpentadecanoyl, iso-C16) ⇌ cardiolipin (14-methyl-pentadecanoyl, iso-C16) + Glycerol | cytosol | 2.7.8.- | ERR2221235.contigs.RAST.CDS.1345 | -
isoheptadecanoyl-cardiolipin synthase | 2 Phosphatidylglycerol (15-methyl-hexadecanoyl, iso-C17) ⇌ cardiolipin (15-methyl-hexadecanoyl, iso-C17) + Glycerol | cytosol | 2.7.8.- | ERR2221235.contigs.RAST.CDS.1345 | -
Glycerol Kinase | ATP + Glycerol → ADP + Glycerol 3-phosphate + proton | cytosol | 2.7.1.30 | ERR2221235.contigs.RAST.CDS.369 | -
glycerol-3-phosphate acyltransferase (C18:0) | Glycerol 3-phosphate + Octadecanoyl-ACP (n-C18:0ACP) → 1-octadecanoyl-sn-glycerol 3-phosphate + acyl carrier protein | cytosol | 2.3.1.15 | - | -
1-octadecanoyl-sn-glycerol 3-phosphate O-acyltransferase (n-C18:0) | 1-octadecanoyl-sn-glycerol 3-phosphate + Octadecanoyl-ACP (n-C18:0ACP) → acyl carrier protein + 1,2-dioctadecanoyl-sn-glycerol 3-phosphate | cytosol | 2.3.1.51 | ERR2221235.contigs.RAST.CDS.972 or ERR2221235.contigs.RAST.CDS.367 | -
Lysophospholipase L1 (2-acylglycerophosphotidate, n-C18:0) | 1-octadecanoyl-sn-glycerol 3-phosphate + Water → Glycerol 3-phosphate + proton + octadecanoate (n-C18:0) | cytosol | 3.1.1.5 | ERR2221235.contigs.RAST.CDS.2275 | -
anteisoheptadecanoyl-glycerol-3-phosphate O-acyltransferase | fa12coa,Anteiso-C17:0 CoA Anteisoheptadecanoyl-CoA + Glycerol 3-phosphate → 1-anteisoheptadecanoyl-sn-glycerol 3-phosphate (14-methyl-hexadecanoyl, anteiso-C17) + Coenzyme A | cytosol | 2.3.1.15 | - | -
anteisoheptadecanoyl-1-acylglycerol-3-phosphate O-acyltransferase | 1-anteisoheptadecanoyl-sn-glycerol 3-phosphate (14-methyl-hexadecanoyl, anteiso-C17) + fa12coa,Anteiso-C17:0 CoA Anteisoheptadecanoyl-CoA → Coenzyme A + 1,2-dianteisoheptadecanoyl-sn-glycerol 3-phosphate (14-methyl-hexadecanoyl, anteiso-C17) | cytosol | 2.3.1.51 | ERR2221235.contigs.RAST.CDS.972 or ERR2221235.contigs.RAST.CDS.367 | -
anteisoheptadecanoyl-phosphatidate cytidylyltransferase | CTP + proton + 1,2-dianteisoheptadecanoyl-sn-glycerol 3-phosphate (14-methyl-hexadecanoyl, anteiso-C17) → CDP-1,2-dianteisoheptadecanoylglycerol (14-methyl-hexadecanoyl, anteiso-C17) + Diphosphate | cytosol | 2.7.7.41 | ERR2221235.contigs.RAST.CDS.2285 | -
anteisoheptadecanoyl-CDPdiacylglycerolsn-glycerol-3-phosphate 3-phosphatidyltransferase | CDP-1,2-dianteisoheptadecanoylglycerol (14-methyl-hexadecanoyl, anteiso-C17) + Glycerol 3-phosphate → CMP + proton + Phosphatidylglycerophosphate (14-methyl-hexadecanoyl, anteiso-C17) | cytosol | 2.7.8.5 | ERR2221235.contigs.RAST.CDS.2183 or ERR2221235.contigs.RAST.CDS.2245 | -
anteisoheptadecanoyl-Phosphatidylglycerophosphate phosphohydrolase | Water + Phosphatidylglycerophosphate (14-methyl-hexadecanoyl, anteiso-C17) → Phosphatidylglycerol (14-methyl-hexadecanoyl, anteiso-C17) + hydrogenphosphate | cytosol | 3.1.3.27 | - | -
anteisoheptadecanoyl-CDPdiacylglycerol-serine O-phosphatidyltransferase | CDP-1,2-dianteisoheptadecanoylglycerol (14-methyl-hexadecanoyl, anteiso-C17) + L-serine → CMP + proton + Phosphatidylserine (14-methyl-hexadecanoyl, anteiso-C17) | cytosol | 2.7.8.8 | - | -
anteisoheptadecanoyl-phosphatidylserine decarboxylase | proton + Phosphatidylserine (14-methyl-hexadecanoyl, anteiso-C17) → Carbon dioxide + Phosphatidylethanolamine (14-methyl-hexadecanoyl, anteiso-C17) | cytosol | 4.1.1.65 | - | -
isoheptadecanoyl-glycerol-3-phosphate O-acyltransferase | Glycerol 3-phosphate + fa11coa, Iso-C17:0 CoA Isoheptadecanoyl-CoA → 1-isoheptadecanoyl-sn-glycerol 3-phosphate (15-methyl-hexadecanoyl, iso-C17) + Coenzyme A | cytosol | 2.3.1.15 | - | -
isoheptadecanoyl-1-acylglycerol-3-phosphate O-acyltransferase | 1-isoheptadecanoyl-sn-glycerol 3-phosphate (15-methyl-hexadecanoyl, iso-C17) + fa11coa, Iso-C17:0 CoA Isoheptadecanoyl-CoA → Coenzyme A + 1,2-diisoheptadecanoyl-sn-glycerol 3-phosphate (15-methyl-hexadecanoyl, iso-C17) | cytosol | 2.3.1.51 | ERR2221235.contigs.RAST.CDS.367 or ERR2221235.contigs.RAST.CDS.972 | -
isoheptadecanoyl-phosphatidate cytidylyltransferase | CTP + proton + 1,2-diisoheptadecanoyl-sn-glycerol 3-phosphate (15-methyl-hexadecanoyl, iso-C17) → CDP-1,2-diisoheptadecanoylglycerol (15-methyl-hexadecanoyl, iso-C17) + Diphosphate | cytosol | 2.7.7.41 | ERR2221235.contigs.RAST.CDS.2285 | -
isoheptadecanoyl-CDPdiacylglycerolsn-glycerol-3-phosphate 3-phosphatidyltransferase | CDP-1,2-diisoheptadecanoylglycerol (15-methyl-hexadecanoyl, iso-C17) + Glycerol 3-phosphate → CMP + proton + Phosphatidylglycerophosphate (15-methyl-hexadecanoyl, iso-C17) | cytosol | 2.7.8.5 | ERR2221235.contigs.RAST.CDS.2245 or ERR2221235.contigs.RAST.CDS.2183 | -
isoheptadecanoyl-Phosphatidylglycerophosphate phosphohydrolase | Water + Phosphatidylglycerophosphate (15-methyl-hexadecanoyl, iso-C17) → Phosphatidylglycerol (15-methyl-hexadecanoyl, iso-C17) + hydrogenphosphate | cytosol | 3.1.3.27 | - | -
isoheptadecanoyl-CDPdiacylglycerol-serine O-phosphatidyltransferase | CDP-1,2-diisoheptadecanoylglycerol (15-methyl-hexadecanoyl, iso-C17) + L-serine → CMP + proton + Phosphatidylserine (15-methyl-hexadecanoyl, iso-C17) | cytosol | 2.7.8.8 | - | -
isoheptadecanoyl-phosphatidylserine decarboxylase | proton + Phosphatidylserine (15-methyl-hexadecanoyl, iso-C17) → Carbon dioxide + Phosphatidylethanolamine (15-methyl-hexadecanoyl, iso-C17) | cytosol | 4.1.1.65 | - | -
glycerol-3-phosphate cytidylyltransferase | CTP + Glycerol 3-phosphate + proton → CDPglycerol + Diphosphate | cytosol | 2.7.7.39 | - | -
Glycerol-3-Phosphate Dehydrogenase (NAD) | Glycerol 3-phosphate + Nicotinamide adenine dinucleotide ⇌ Dihydroxyacetone phosphate + proton + Nicotinamide adenine dinucleotide - reduced | cytosol | 1.1.1.94 | ERR2221235.contigs.RAST.CDS.1813 | -
glycerol-3-phosphate dehydrogenase (NADP) | Glycerol 3-phosphate + Nicotinamide adenine dinucleotide phosphate → Dihydroxyacetone phosphate + proton + Nicotinamide adenine dinucleotide phosphate - reduced | cytosol | 1.1.1.94 | ERR2221235.contigs.RAST.CDS.1813 | -
Phosphatidylglycerol synthase (n-C12:0) | CDP-1,2-didodecanoylglycerol + Glycerol 3-phosphate → CMP + proton + Phosphatidylglycerophosphate (didodecanoyl, n-C12:0) | cytosol | 2.7.8.5 | ERR2221235.contigs.RAST.CDS.2245 or ERR2221235.contigs.RAST.CDS.2183 | -
Phosphatidylglycerol synthase (n-C14:1) | CDP-1,2-ditetradec-7-enoylglycerol + Glycerol 3-phosphate → CMP + proton + Phosphatidylglycerophosphate (ditetradec-7-enoyl, n-C14:1) | cytosol | 2.7.8.5 | ERR2221235.contigs.RAST.CDS.2183 or ERR2221235.contigs.RAST.CDS.2245 | -
Phosphatidylglycerol synthase (n-C16:1) | CDP-1,2-dihexadec-9-enoylglycerol + Glycerol 3-phosphate → CMP + proton + Phosphatidylglycerophosphate (dihexadec-9-enoyl, n-C16:1) | cytosol | 2.7.8.5 | ERR2221235.contigs.RAST.CDS.2183 or ERR2221235.contigs.RAST.CDS.2245 | -
Phosphatidylglycerol synthase (n-C18:1) | CDP-1,2-dioctadec-11-enoylglycerol + Glycerol 3-phosphate → CMP + proton + Phosphatidylglycerophosphate (dioctadec-11-enoyl, n-C18:1) | cytosol | 2.7.8.5 | ERR2221235.contigs.RAST.CDS.2245 or ERR2221235.contigs.RAST.CDS.2183 | -
Phosphatidylserine syntase (n-C18:0) | CDP-1,2-dioctadecanoylglycerol + L-serine → CMP + proton + phosphatidylserine (dioctadecanoyl, n-C18:0) | cytosol | 2.7.8.8 | - | -
Phosphatidylserine decarboxylase (n-C18:0) | proton + phosphatidylserine (dioctadecanoyl, n-C18:0) → Carbon dioxide + phosphatidylethanolamine (dioctadecanoyl, n-C18:0) | cytosol | 4.1.1.65 | - | -
CDP-diacylglycerol synthetase (n-C12:0) | CTP + proton + 1,2-didodecanoyl-sn-glycerol 3-phosphate → CDP-1,2-didodecanoylglycerol + Diphosphate | cytosol | 2.7.7.41 | ERR2221235.contigs.RAST.CDS.2285 | -
1-tetradecanoyl-sn-glycerol 3-phosphate O-acyltransferase (n-C14:0) | 1-tetradecanoyl-sn-glycerol 3-phosphate + Myristoyl-ACP (n-C14:0ACP) → acyl carrier protein + 1,2-ditetradecanoyl-sn-glycerol 3-phosphate | cytosol | 2.3.1.51 | ERR2221235.contigs.RAST.CDS.367 or ERR2221235.contigs.RAST.CDS.972 | -
1-tetradec-7-enoyl-sn-glycerol 3-phosphate O-acyltransferase (n-C14:1) | 1-tetradec-7-enoyl-sn-glycerol 3-phosphate + cis-tetradec-7-enoyl-[acyl-carrier protein] (n-C14:1) → acyl carrier protein + 1,2-ditetradec-7-enoyl-sn-glycerol 3-phosphate | cytosol | 2.3.1.51 | ERR2221235.contigs.RAST.CDS.367 or ERR2221235.contigs.RAST.CDS.972 | -
CDP-diacylglycerol synthetase (n-C14:1) | CTP + proton + 1,2-ditetradec-7-enoyl-sn-glycerol 3-phosphate → CDP-1,2-ditetradec-7-enoylglycerol + Diphosphate | cytosol | 2.7.7.41 | ERR2221235.contigs.RAST.CDS.2285 | -
1-hexadecanoyl-sn-glycerol 3-phosphate O-acyltransferase (n-C16:0) | 1-hexadecanoyl-sn-glycerol 3-phosphate + Palmitoyl-ACP (n-C16:0ACP) → acyl carrier protein + 1,2-dihexadecanoyl-sn-glycerol 3-phosphate | cytosol | 2.3.1.51 | ERR2221235.contigs.RAST.CDS.972 or ERR2221235.contigs.RAST.CDS.367 | -
1-hexadec-7-enoyl-sn-glycerol 3-phosphate O-acyltransferase (n-C16:1) | 1-hexadec-9-enoyl-sn-glycerol 3-phosphate + cis-hexadec-9-enoyl-[acyl-carrier protein] (n-C16:1) → acyl carrier protein + 1,2-dihexadec-9-enoyl-sn-glycerol 3-phosphate | cytosol | 2.3.1.51 | ERR2221235.contigs.RAST.CDS.972 or ERR2221235.contigs.RAST.CDS.367 | -
CDP-diacylglycerol synthetase (n-C16:1) | CTP + proton + 1,2-dihexadec-9-enoyl-sn-glycerol 3-phosphate → CDP-1,2-dihexadec-9-enoylglycerol + Diphosphate | cytosol | 2.7.7.41 | ERR2221235.contigs.RAST.CDS.2285 | -
1-octadec-7-enoyl-sn-glycerol 3-phosphate O-acyltransferase (n-C18:1) | 1-octadec-11-enoyl-sn-glycerol 3-phosphate + cis-octadec-11-enoyl-[acyl-carrier protein] (n-C18:1) → acyl carrier protein + 1,2-dioctadec-11-enoyl-sn-glycerol 3-phosphate | cytosol | 2.3.1.51 | ERR2221235.contigs.RAST.CDS.972 or ERR2221235.contigs.RAST.CDS.367 | -
CDP-diacylglycerol synthetase (n-C18:1) | CTP + proton + 1,2-dioctadec-11-enoyl-sn-glycerol 3-phosphate → CDP-1,2-dioctadec-11-enoylglycerol + Diphosphate | cytosol | 2.7.7.41 | ERR2221235.contigs.RAST.CDS.2285 | -
S-adenosylhomocysteine nucleosidase | S-Adenosyl-L-homocysteine + Water → Adenine + S-Ribosyl-L-homocysteine | cytosol | 3.2.2.9 | - | -
6-carboxyhexanoate-CoA ligase | ATP + Coenzyme A + Pimelate → AMP + Pimeloyl-CoA + Diphosphate | cytosol | 6.2.1.14 | ERR2221235.contigs.RAST.CDS.1832 | -
Glycerophosphodiester Phosphodiesterase (Glycerophosphocholine) | sn-Glycero-3-phosphocholine + Water → Choline + Glycerol 3-phosphate + proton | cytosol | 3.1.4.2, 3.1.4.46 | ERR2221235.contigs.RAST.CDS.784 or ERR2221235.contigs.RAST.CDS.38 | -
Lysophospholipase L1 (2-acylglycerophosphotidate, n-C12:0) | 1-acyl-sn-glycerol 3-phosphate(2-) + Water → laurate + Glycerol 3-phosphate + proton | cytosol | 3.1.1.5 | ERR2221235.contigs.RAST.CDS.2275 | -
Lysophospholipase L1 (2-acylglycerophosphotidate, n-C14:0) | 1-tetradecanoyl-sn-glycerol 3-phosphate + Water → Glycerol 3-phosphate + proton + tetradecanoate (n-C14:0) | cytosol | 3.1.1.5 | ERR2221235.contigs.RAST.CDS.2275 | -
Lysophospholipase L1 (2-acylglycerophosphotidate, n-C14:1) | 1-tetradec-7-enoyl-sn-glycerol 3-phosphate + Water → Glycerol 3-phosphate + proton + tetradecenoate (n-C14:1) | cytosol | 3.1.1.5 | ERR2221235.contigs.RAST.CDS.2275 | -
Lysophospholipase L1 (2-acylglycerophosphotidate, n-C16:0) | 1-hexadecanoyl-sn-glycerol 3-phosphate + Water → Glycerol 3-phosphate + proton + Hexadecanoate (n-C16:0) | cytosol | 3.1.1.5 | ERR2221235.contigs.RAST.CDS.2275 | -
Lysophospholipase L1 (2-acylglycerophosphotidate, n-C16:1) | 1-hexadec-9-enoyl-sn-glycerol 3-phosphate + Water → Glycerol 3-phosphate + proton + Hexadecenoate (n-C16:1) | cytosol | 3.1.1.5 | ERR2221235.contigs.RAST.CDS.2275 | -
Lysophospholipase L1 (2-acylglycerophosphotidate, n-C18:1) | 1-octadec-11-enoyl-sn-glycerol 3-phosphate + Water → Glycerol 3-phosphate + proton + octadecenoate (n-C18:1) | cytosol | 3.1.1.5 | ERR2221235.contigs.RAST.CDS.2275 | -
Lysophospholipase L1 (2-acylglycerophosphoethanolamine, n-C12:0) | 1-Acyl-sn-glycero-3-phosphoethanolamine (n-C12:0) + Water → laurate + sn-Glycero-3-phosphoethanolamine + proton | cytosol | 3.1.1.5 | ERR2221235.contigs.RAST.CDS.2275 | -
Glycerophosphodiester phosphodiesterase (Glycerophosphoethanolamine) | sn-Glycero-3-phosphoethanolamine + Water → Ethanolamine + Glycerol 3-phosphate + proton | cytosol | 3.1.4.46 | ERR2221235.contigs.RAST.CDS.784 or ERR2221235.contigs.RAST.CDS.38 | -
Lysophospholipase L1 (2-acylglycerophosphoethanolamine, n-C14:0) | 1-Acyl-sn-glycero-3-phosphoethanolamine (n-C14:0) + Water → sn-Glycero-3-phosphoethanolamine + proton + tetradecanoate (n-C14:0) | cytosol | 3.1.1.5 | ERR2221235.contigs.RAST.CDS.2275 | -
Lysophospholipase L1 (2-acylglycerophosphoethanolamine, n-C14:1) | 1-Acyl-sn-glycero-3-phosphoethanolamine (n-C14:1) + Water → sn-Glycero-3-phosphoethanolamine + proton + tetradecenoate (n-C14:1) | cytosol | 3.1.1.5 | ERR2221235.contigs.RAST.CDS.2275 | -
Lysophospholipase L1 (2-acylglycerophosphoethanolamine, n-C16:0) | 1-Acyl-sn-glycero-3-phosphoethanolamine (n-C16:0) + Water → sn-Glycero-3-phosphoethanolamine + proton + Hexadecanoate (n-C16:0) | cytosol | 3.1.1.5 | ERR2221235.contigs.RAST.CDS.2275 | -
Lysophospholipase L1 (2-acylglycerophosphoethanolamine, n-C16:1) | 1-Acyl-sn-glycero-3-phosphoethanolamine (n-C16:1) + Water → sn-Glycero-3-phosphoethanolamine + proton + Hexadecenoate (n-C16:1) | cytosol | 3.1.1.5 | ERR2221235.contigs.RAST.CDS.2275 | -
Lysophospholipase L1 (2-acylglycerophosphoethanolamine, n-C18:0) | 1-Acyl-sn-glycero-3-phosphoethanolamine (n-C18:0) + Water → sn-Glycero-3-phosphoethanolamine + proton + octadecanoate (n-C18:0) | cytosol | 3.1.1.5 | ERR2221235.contigs.RAST.CDS.2275 | -
Lysophospholipase L1 (2-acylglycerophosphoethanolamine, n-C18:1) | 1-Acyl-sn-glycero-3-phosphoethanolamine (n-C18:1) + Water → sn-Glycero-3-phosphoethanolamine + proton + octadecenoate (n-C18:1) | cytosol | 3.1.1.5 | ERR2221235.contigs.RAST.CDS.2275 | -
Lysophospholipase L1 (2-acylglycerophosphoglycerol, n-C12:0) | 1-Acyl-sn-glycero-3-phosphoglycerol (n-C12:0) + Water → laurate + Glycerophosphoglycerol + proton | cytosol | 3.1.1.5 | ERR2221235.contigs.RAST.CDS.2275 | -
Glycerophosphodiester phosphodiesterase (Glycerophosphoglycerol) | Glycerophosphoglycerol + Water → Glycerol 3-phosphate + Glycerol + proton | cytosol | 3.1.4.46 | ERR2221235.contigs.RAST.CDS.784 or ERR2221235.contigs.RAST.CDS.38 | -
Lysophospholipase L1 (2-acylglycerophosphoglycerol, n-C14:0) | 1-Acyl-sn-glycero-3-phosphoglycerol (n-C14:0) + Water → Glycerophosphoglycerol + proton + tetradecanoate (n-C14:0) | cytosol | 3.1.1.5 | ERR2221235.contigs.RAST.CDS.2275 | -
Lysophospholipase L1 (2-acylglycerophosphoglycerol, n-C14:1) | 1-Acyl-sn-glycero-3-phosphoglycerol (n-C14:1) + Water → Glycerophosphoglycerol + proton + tetradecenoate (n-C14:1) | cytosol | 3.1.1.5 | ERR2221235.contigs.RAST.CDS.2275 | -
Lysophospholipase L1 (2-acylglycerophosphoglycerol, n-C16:0) | 1-Acyl-sn-glycero-3-phosphoglycerol (n-C16:0) + Water → Glycerophosphoglycerol + proton + Hexadecanoate (n-C16:0) | cytosol | 3.1.1.5 | ERR2221235.contigs.RAST.CDS.2275 | -
Lysophospholipase L1 (2-acylglycerophosphoglycerol, n-C16:1) | 1-Acyl-sn-glycero-3-phosphoglycerol (n-C16:1) + Water → Glycerophosphoglycerol + proton + Hexadecenoate (n-C16:1) | cytosol | 3.1.1.5 | ERR2221235.contigs.RAST.CDS.2275 | -
Lysophospholipase L1 (2-acylglycerophosphoglycerol, n-C18:0) | 1-Acyl-sn-glycero-3-phosphoglycerol (n-C18:0) + Water → Glycerophosphoglycerol + proton + octadecanoate (n-C18:0) | cytosol | 3.1.1.5 | ERR2221235.contigs.RAST.CDS.2275 | -
Lysophospholipase L1 (2-acylglycerophosphoglycerol, n-C18:1) | 1-Acyl-sn-glycero-3-phosphoglycerol (n-C18:1) + Water → Glycerophosphoglycerol + proton + octadecenoate (n-C18:1) | cytosol | 3.1.1.5 | ERR2221235.contigs.RAST.CDS.2275 | -
Lysophospholipase L2 (2-acylglycerophosphotidate, n-C12:0) | 2-dodecanoyl-sn-glycerol 3-phosphate + Water → laurate + Glycerol 3-phosphate + 2 proton | cytosol | 3.1.1.5 | ERR2221235.contigs.RAST.CDS.2275 | -
Lysophospholipase L2 (2-acylglycerophosphotidate, n-C14:0) | 2-tetradecanoyl-sn-glycerol 3-phosphate + Water → Glycerol 3-phosphate + 2 proton + tetradecanoate (n-C14:0) | cytosol | 3.1.1.5 | ERR2221235.contigs.RAST.CDS.2275 | -
Lysophospholipase L2 (2-acylglycerophosphotidate, n-C14:1) | 2-tetradec-7-enoyl-sn-glycerol 3-phosphate + Water → Glycerol 3-phosphate + 2 proton + tetradecenoate (n-C14:1) | cytosol | 3.1.1.5 | ERR2221235.contigs.RAST.CDS.2275 | -
Lysophospholipase L2 (2-acylglycerophosphotidate, n-C16:0) | 2-hexadecanoyl-sn-glycerol 3-phosphate + Water → Glycerol 3-phosphate + 2 proton + Hexadecanoate (n-C16:0) | cytosol | 3.1.1.5 | ERR2221235.contigs.RAST.CDS.2275 | -
Lysophospholipase L2 (2-acylglycerophosphotidate, n-C16:1) | 2-hexadec-9-enoyl-sn-glycerol 3-phosphate + Water → Glycerol 3-phosphate + 2 proton + Hexadecenoate (n-C16:1) | cytosol | 3.1.1.5 | ERR2221235.contigs.RAST.CDS.2275 | -
Lysophospholipase L2 (2-acylglycerophosphotidate, n-C18:0) | 2-octadecanoyl-sn-glycerol 3-phosphate + Water → Glycerol 3-phosphate + 2 proton + octadecanoate (n-C18:0) | cytosol | 3.1.1.5 | ERR2221235.contigs.RAST.CDS.2275 | -
Lysophospholipase L2 (2-acylglycerophosphotidate, n-C18:1) | 2-octadec-11-enoyl-sn-glycerol 3-phosphate + Water → Glycerol 3-phosphate + 2 proton + octadecenoate (n-C18:1) | cytosol | 3.1.1.5 | ERR2221235.contigs.RAST.CDS.2275 | -
Lysophospholipase L2 (2-acylglycerophosphoethanolamine, n-C12:0) | 2-Acyl-sn-glycero-3-phosphoethanolamine (n-C12:0) + Water → laurate + sn-Glycero-3-phosphoethanolamine + proton | cytosol | 3.1.1.5 | ERR2221235.contigs.RAST.CDS.2275 | -
Lysophospholipase L2 (2-acylglycerophosphoethanolamine, n-C14:0) | 2-Acyl-sn-glycero-3-phosphoethanolamine (n-C14:0) + Water → sn-Glycero-3-phosphoethanolamine + proton + tetradecanoate (n-C14:0) | cytosol | 3.1.1.5 | ERR2221235.contigs.RAST.CDS.2275 | -
Lysophospholipase L2 (2-acylglycerophosphoethanolamine, n-C14:1) | 2-Acyl-sn-glycero-3-phosphoethanolamine (n-C14:1) + Water → sn-Glycero-3-phosphoethanolamine + proton + tetradecenoate (n-C14:1) | cytosol | 3.1.1.5 | ERR2221235.contigs.RAST.CDS.2275 | -
Lysophospholipase L2 (2-acylglycerophosphoethanolamine, n-C16:0) | 2-Acyl-sn-glycero-3-phosphoethanolamine (n-C16:0) + Water → sn-Glycero-3-phosphoethanolamine + proton + Hexadecanoate (n-C16:0) | cytosol | 3.1.1.5 | ERR2221235.contigs.RAST.CDS.2275 | -
Lysophospholipase L2 (2-acylglycerophosphoethanolamine, n-C16:1) | 2-Acyl-sn-glycero-3-phosphoethanolamine (n-C16:1) + Water → sn-Glycero-3-phosphoethanolamine + proton + Hexadecenoate (n-C16:1) | cytosol | 3.1.1.5 | ERR2221235.contigs.RAST.CDS.2275 | -
Lysophospholipase L2 (2-acylglycerophosphoethanolamine, n-C18:0) | 2-Acyl-sn-glycero-3-phosphoethanolamine (n-C18:0) + Water → sn-Glycero-3-phosphoethanolamine + proton + octadecanoate (n-C18:0) | cytosol | 3.1.1.5 | ERR2221235.contigs.RAST.CDS.2275 | -
Lysophospholipase L2 (2-acylglycerophosphoethanolamine, n-C18:1) | 2-Acyl-sn-glycero-3-phosphoethanolamine (n-C18:1) + Water → sn-Glycero-3-phosphoethanolamine + proton + octadecenoate (n-C18:1) | cytosol | 3.1.1.5 | ERR2221235.contigs.RAST.CDS.2275 | -
Lysophospholipase L2 (2-acylglycerophosphoglycerol, n-C12:0) | 2-Acyl-sn-glycero-3-phosphoglycerol (n-C12:0) + Water → laurate + Glycerophosphoglycerol + proton | cytosol | 3.1.1.5 | ERR2221235.contigs.RAST.CDS.2275 | -
Lysophospholipase L2 (2-acylglycerophosphoglycerol, n-C14:0) | 2-Acyl-sn-glycero-3-phosphoglycerol (n-C14:0) + Water → Glycerophosphoglycerol + proton + tetradecanoate (n-C14:0) | cytosol | 3.1.1.5 | ERR2221235.contigs.RAST.CDS.2275 | -
Lysophospholipase L2 (2-acylglycerophosphoglycerol, n-C14:1) | 2-Acyl-sn-glycero-3-phosphoglycerol (n-C14:1) + Water → Glycerophosphoglycerol + proton + tetradecenoate (n-C14:1) | cytosol | 3.1.1.5 | ERR2221235.contigs.RAST.CDS.2275 | -
Lysophospholipase L2 (2-acylglycerophosphoglycerol, n-C16:0) | 2-Acyl-sn-glycero-3-phosphoglycerol (n-C16:0) + Water → Glycerophosphoglycerol + proton + Hexadecanoate (n-C16:0) | cytosol | 3.1.1.5 | ERR2221235.contigs.RAST.CDS.2275 | -
Lysophospholipase L2 (2-acylglycerophosphoglycerol, n-C16:1) | 2-Acyl-sn-glycero-3-phosphoglycerol (n-C16:1) + Water → Glycerophosphoglycerol + proton + Hexadecenoate (n-C16:1) | cytosol | 3.1.1.5 | ERR2221235.contigs.RAST.CDS.2275 | -
Lysophospholipase L2 (2-acylglycerophosphoglycerol, n-C18:0) | 2-Acyl-sn-glycero-3-phosphoglycerol (n-C18:0) + Water → Glycerophosphoglycerol + proton + octadecanoate (n-C18:0) | cytosol | 3.1.1.5 | ERR2221235.contigs.RAST.CDS.2275 | -
Lysophospholipase L2 (2-acylglycerophosphoglycerol, n-C18:1) | 2-Acyl-sn-glycero-3-phosphoglycerol (n-C18:1) + Water → Glycerophosphoglycerol + proton + octadecenoate (n-C18:1) | cytosol | 3.1.1.5 | ERR2221235.contigs.RAST.CDS.2275 | -